Agmatine biosynthesis in Dyella marensis

Class: Amine and polyamine biosynthesis. Proteins placed by automatic annotation (unreviewed entries).

Sub-pathway: agmatine from L-arginine
Step 1 of 1: arginine decarboxylase (EC 4.1.1.19). Genes: speA (SAMN02799615_02719, A0A1I2GM83)
  L-arginine + H(+) = agmatine + CO2 [RHEA:17641]
